Isopentenyl diphosphate biosynthesis via mevalonate pathway in Beauveria bassiana ARSEF 2860

Class: Isoprenoid biosynthesis. Proteins placed by automatic annotation (unreviewed entries).

Sub-pathway: isopentenyl diphosphate from (R)-mevalonate
Step 1 of 3: mevalonate kinase (EC 2.7.1.36). Genes: BBA_07819 (J4KM26)
  (R)-mevalonate + ATP = (R)-5-phosphomevalonate + ADP + H(+) [RHEA:17065]
Step 2 of 3: phosphomevalonate kinase (EC 2.7.4.2). Genes: BBA_01457 (J4UU69)
  (R)-5-phosphomevalonate + ATP = (R)-5-diphosphomevalonate + ADP [RHEA:16341]
Step 3 of 3: diphosphomevalonate decarboxylase (EC 4.1.1.33). Genes: BBA_09493 (J5J4H9)
  (R)-5-diphosphomevalonate + ATP = isopentenyl diphosphate + ADP + CO2 + phosphate [RHEA:23732]

Not placed at a step:
Other members. Genes: BBA_07462 (J5JJR1)
